L-alanine degradation via dehydrogenase pathway in Phaeodactylibacter xiamenensis

Class: Amino-acid degradation. Proteins placed by automatic annotation (unreviewed entries).

Sub-pathway: NH(3) and pyruvate from L-alanine
Step 1 of 1: alanine dehydrogenase (EC 1.4.1.1). Genes: IX84_29395 (A0A098RZ95)
  L-alanine + NAD(+) + H2O = pyruvate + NH4(+) + NADH + H(+) [RHEA:18405]
